N-acetylmuramate degradation in Streptomyces xinghaiensis

Class: Amino-sugar metabolism. Proteins placed by automatic annotation (unreviewed entries).

Member: N-acetylmuramic acid 6-phosphate etherase (EC 4.2.1.126). Genes: murQ (SFRA_012520, A0A3M8EXZ6)
  N-acetyl-D-muramate 6-phosphate + H2O = N-acetyl-D-glucosamine 6-phosphate + (R)-lactate [RHEA:26410]
